Organism: Pseudomonas mangiferae. Proteins placed by automatic annotation (unreviewed entries).

Member: thymidylate synthase (EC 2.1.1.45). Genes: thyA (FM069_20455, A0A553GTR6)
  dUMP + (6R)-5,10-methylene-5,6,7,8-tetrahydrofolate = 7,8-dihydrofolate + dTMP [RHEA:12104]

Pathway: dTTP biosynthesis (pyrimidine metabolism) in Pseudomonas mangiferae.
